D-Amino acid metabolism - Aeromicrobium sp. A1-2
KEGG pathway aeb00470
Organism: Aeromicrobium sp. A1-2 (Prokaryotes > Bacteria > Actinomycetota > Aeromicrobium)
The steps and any description are KEGG's general ones. This genome's genes are matched to them by orthology.
Class: Metabolism > Metabolism of other amino acids

[Reactions]
L-Alanine <=> D-Alanine (R00401, EC 5.1.1.1). Catalysed by alanine racemase: alr (C6I20_01720).
D-Glutamine => D-Glutamate. D-Glutamine + H2O <=> D-Glutamate + Ammonia (R01579, EC 3.5.1.2). Catalysed by glutaminase: C6I20_07285; phosphoribosylformylglycinamidine synthase subunit PurQ / glutaminase: C6I20_13865.
D-Glutamate => UDP-N-acetylmuramoyl-L-alanyl-D-glutamate. ATP + UDP-N-acetylmuramoyl-L-alanine + D-Glutamate <=> ADP + Orthophosphate + UDP-N-acetylmuramoyl-L-alanyl-D-glutamate (R02783, EC 6.3.2.9). Catalysed by UDP-N-acetylmuramoylalanine--D-glutamate ligase: C6I20_05680.
L-Glutamate <=> D-Glutamate (R00260, EC 5.1.1.3). Catalysed by glutamate racemase: C6I20_10840.
D-Phenylalanine => Phenylpyruvate. D-Phenylalanine + H2O + Quinone <=> Phenylpyruvate + Ammonia + Hydroquinone (R01374, EC 1.4.5.1). Catalysed by D-amino-acid dehydrogenase: C6I20_12850.
D-Cysteine => Pyruvate. D-Cysteine + H2O <=> Hydrogen sulfide + Ammonia + Pyruvate (R01874, EC 4.4.1.15). Catalysed by D-cysteine desulfhydrase: C6I20_12495.
LL-2,6-Diaminoheptanedioate <=> meso-2,6-Diaminoheptanedioate (R02735, EC 5.1.1.7). Catalysed by diaminopimelate epimerase: C6I20_08230.
meso-2,6-Diaminoheptanedioate => L-Lysine. meso-2,6-Diaminoheptanedioate <=> L-Lysine + CO2 (R00451, EC 4.1.1.20). Catalysed by diaminopimelate decarboxylase: lysA (C6I20_10520).

[Other genes on the map]
C6I20_04745: D-alanine--D-alanine ligase
